# Protein biosynthesis > translation initiation > eIF2A-eIF5B initiator tRNA carrier complex > component eIF2A

Organism: Miscanthus sinensis
Source: MapMan bin assignment (PLAZA 5.0)

Genes assigned to this bin (2):
- Misin07G396800
- Misin08G193700

Identifier: 17.4.3.1
Parent bin: Protein biosynthesis > translation initiation > eIF2A-eIF5B initiator tRNA carrier complex
